CTP biosynthesis via de novo pathway in Flavobacterium arcticum

Class: Pyrimidine metabolism. Proteins placed by automatic annotation (unreviewed entries).

Sub-pathway: UDP from UMP (UMPK route)
Step 1 of 1: UMP kinase (EC 2.7.4.22). Genes: pyrH (DVK85_04215, A0A345HA67)
  UMP + ATP = UDP + ADP [RHEA:24400]

Sub-pathway: CTP from UDP
Step 2 of 2: CTP synthase (glutamine hydrolyzing) (EC 6.3.4.2). Genes: pyrG (DVK85_12870, A0A345HER3)
  UTP + L-glutamine + ATP + H2O = CTP + L-glutamate + ADP + phosphate + 2 H(+) [RHEA:26426]
  L-glutamine + H2O = L-glutamate + NH4(+) [RHEA:15889]
  UTP + NH4(+) + ATP = CTP + ADP + phosphate + 2 H(+) [RHEA:16597]
